Organism: Dyella dinghuensis. Proteins placed by automatic annotation (unreviewed entries).

Other members. Genes: shc (EKH79_10295, A0A3S0PZ65)

Pathway: hopanoid biosynthesis (secondary metabolite biosynthesis) in Dyella dinghuensis.
